Pathway: Nucleotide excision repair - Roseimaritima ulvae
KEGG pathway rul03420
Organism: Roseimaritima ulvae (Prokaryotes > Bacteria > Planctomycetota > Roseimaritima)
Derived from the reference map by orthology, which does not show that the pathway is active here.
Class: Genetic Information Processing > Replication and repair

Genes:
* mfd (UC8_10090): Transcription-repair-coupling factor [K03723; EC 5.6.2.4]
* uvrA_1 (UC8_14750): UvrABC system protein A [K03701]
* uvrA_2 (UC8_43100): UvrABC system protein A [K03701]
* uvrA_3 (UC8_43210): UvrABC system protein A [K03701]
* uvrB_2 (UC8_44740): UvrABC system protein B [K03702]
* uvrC_1 (UC8_33840): UvrABC system protein C [K03703]
* uvrC_2 (UC8_40560): UvrABC system protein C [K03703]
* pcrA_2 (UC8_48480): ATP-dependent DNA helicase PcrA [K03657; EC 5.6.2.4]
* pcrA_1 (UC8_06650): ATP-dependent DNA helicase PcrA [K03657; EC 5.6.2.4]
* polA (UC8_34480): DNA polymerase I [K02335; EC 2.7.7.7]
* ligA_2 (UC8_23160): DNA ligase [K01972; EC 6.5.1.2]
